XMP biosynthesis via salvage pathway in Pseudomonas orientalis

Class: Purine metabolism. Proteins placed by automatic annotation (unreviewed entries).

Sub-pathway: XMP from xanthine
Step 1 of 1: xanthine phosphoribosyltransferase (EC 2.4.2.22). Genes: xpt (SAMN04490197_3547, A0A0R2ZX68)
  XMP + diphosphate = xanthine + 5-phospho-alpha-D-ribose 1-diphosphate [RHEA:10800]
